One subsystem of fwgem Scytosiphon promiscuus MALE, a genome-scale metabolic model of Scytosiphon promiscuus: 3 reactions and 9 genes.

1. 1-Deoxy-D-xylulose-5-phosphate pyruvate-lyase (carboxylating)
   H+ + pyruvate + D-glyceraldehyde 3-phosphate -> 1-deoxy-D-xylulose 5-phosphate + CO2  (cytosol)
   Genes: (S_promiscuus_M_contig11_1412_1) or (S_promiscuus_M_contig49_14163_1)

2. Pyridoxine 5-phosphate:oxygen oxidoreductase (deaminating)
   dioxygen + pyridoxine 5'-phosphate -> hydrogen peroxide + pyridoxal 5'-phosphate  (cytosol)
   Genes: (S_promiscuus_M_contig32_10326_1) or (S_promiscuus_M_contig1_655_1) or (S_promiscuus_M_contig9_19087_1) or (S_promiscuus_M_contig36_11061_1) or (S_promiscuus_M_contig23_6877_1) or (S_promiscuus_M_contig9_19087_1 and S_promiscuus_M_contig36_11061_1)

3. 3-O-phospho-L-serine:2-oxoglutarate aminotransferase
   4-phosphooxy-L-threonine + 2-oxoglutarate <-> (3R)-3-hydroxy-2-oxo-4 phosphooxybutanoate + L-glutamate  (cytosol)
   Genes: (S_promiscuus_M_contig6_16363_1) or (S_promiscuus_M_contig30_9675_1)

Genes: S_promiscuus_M_contig11_1412_1, S_promiscuus_M_contig49_14163_1, S_promiscuus_M_contig32_10326_1, S_promiscuus_M_contig1_655_1, S_promiscuus_M_contig9_19087_1, S_promiscuus_M_contig36_11061_1, S_promiscuus_M_contig23_6877_1, S_promiscuus_M_contig6_16363_1, S_promiscuus_M_contig30_9675_1

Subsystem: pyridoxal 5'-phosphate biosynthesis I